Nucleotide excision repair - Peribacillus frigoritolerans
KEGG pathway pfri03420
Organism: Peribacillus frigoritolerans (Prokaryotes > Bacteria > Bacilli > Peribacillus)
The steps and any description are KEGG's general ones. This genome's genes are matched to them by orthology.
Class: Genetic Information Processing > Replication and repair

## Genes
mfd (L8956_00330): transcription-repair coupling factor [K03723; EC 5.6.2.4]
uvrA (L8956_25125): excinuclease ABC subunit UvrA [K03701]
uvrB (L8956_25130): excinuclease ABC subunit UvrB [K03702]
uvrC (L8956_18500): excinuclease ABC subunit UvrC [K03703]
pcrA (L8956_02335): DNA helicase PcrA [K03657; EC 5.6.2.4]
L8956_06655: ATP-dependent helicase [K03657; EC 5.6.2.4]
L8956_14160: UvrD-helicase domain-containing protein [K03657; EC 5.6.2.4]
L8956_20730: AAA family ATPase [K03657; EC 5.6.2.4]
polA (L8956_18750): DNA polymerase I [K02335; EC 2.7.7.7]
ligA (L8956_02340): NAD-dependent DNA ligase LigA [K01972; EC 6.5.1.2]
